Proteoglycans in cancer - Bos indicus (zebu cattle)
KEGG pathway biu05205
Organism: Bos indicus (zebu cattle) (Eukaryotes > Animals > Mammals > Artiodactyla)
The steps and any description are KEGG's general ones. This genome's genes are matched to them by orthology.
Class: Human Diseases > Cancer: overview

Interactions and regulation (reference wiring, genes placed by orthology):
HPSE/HPSE2 changes state to SDC1.
SDC1 indirectly activates MAPK1/MAPK3 by phosphorylation.
MAPK1/MAPK3 indirectly induces expression of MMP9, PLAU and PLAUR.
MMP9 inhibits SDC1.
ERBB2 activates GRB2.
ERBB2 binds CD44.
CD44 activates VAV3/VAV1/VAV2.
CD44 binds Hyaluronic acid.
VAV3/VAV1/VAV2 activates RAC1.
GRB2 indirectly activates KRAS group (KRAS, NRAS, RRAS, RRAS2, MRAS, 109560940 [HRAS]).
KRAS group activates BRAF/RAF1/ARAF.
BRAF/RAF1/ARAF activates MAP2K1/MAP2K2 by phosphorylation.
MAP2K1/MAP2K2 activates MAPK1/MAPK3 by phosphorylation.
SRC activates HCLS1/CTTN by phosphorylation.
COL1A2/COL1A1 activates ITGA2/ITGB1.
VTN activates ITGAV/ITGB3.
VTN binds Heparan sulfate.
Heparan sulfate binds ITGA2/ITGB1.
SDC1 activates ITGAV/ITGB3.
CD44 binds CDC42 and IQGAP1.
IQGAP1 activates MAPK1/MAPK3.
MAPK1/MAPK3 phosphorylates ELK1.
ELK1 induces expression of CCND1.
CDC42 activates PAK1.
PAK1 binds FLNA and TIAM1.
TIAM1 activates RAC1.
RAC1 acts indirectly on PAK1.
The complex of CDC42 + IQGAP1 binds ACTG1/ACTB.
Binding domain for HGF in heparin/heparan sulfate binds HGF.
HGF activates MET.
MET activates GAB1 and GRB2.
BRAF/RAF1/ARAF indirectly activates MAPK1/MAPK3 by phosphorylation.
GAB1 activates PIK3CA group (PIK3CA, PIK3CB, PIK3CD, PIK3R3, PIK3R2, PIK3R1).
PIK3CA group indirectly activates AKT3/AKT2 by phosphorylation.
CD44 activates TIAM1, ARHGEF1 and ARHGEF12.
ARHGEF12 activates RHOA.
RHOA activates PLCE1.
PLCE1 acts indirectly on ITPR1/ITPR2/ITPR3.
ITPR1/ITPR2/ITPR3 indirectly activates CAMK2G group (CAMK2G, CAMK2B, CAMK2D, CAMK2A).
CAMK2G group phosphorylates FLNA.
ARHGEF1 binds RHOA.
RHOA binds ROCK1/ROCK2.
ROCK1/ROCK2 acts indirectly on ANK1/ANK2/ANK3.
ROCK1/ROCK2 activates GAB1, SLC9A1 and PPP1CA group (PPP1CA, PPP1CB, PPP1CC, PPP1R12A, PPP1R12C) by phosphorylation.
ANK1/ANK2/ANK3 binds TIAM1.
SDC1 activates WNT1.
WNT1 activates FZD2 group (FZD2, FZD3, FZD4, FZD8, FZD5, FZD6, FZD1, FZD7, FZD10, FZD9, 109575114 [FZD3]).
FZD2 group indirectly activates CTNNB1.
CD44 binds ANK1/ANK2/ANK3.
ANK1/ANK2/ANK3 activates ITPR1/ITPR2/ITPR3.
CD44 binds NANOG and TWIST2/TWIST1.
NANOG binds the complex of DDX5 + DROSHA and STAT3.
SDC2 activates EZR, RDX and MSN.
EZR activates ACTG1/ACTB.
MSN activates ACTG1/ACTB.
RDX activates ACTG1/ACTB.
Binding domain for FGF2 in heparin/heparan sulfate binds FGF2.
FGF2 activates FGFR1.
FGFR1 activates FRS2 and PLCG1/PLCG2.
PLCG1/PLCG2 indirectly activates PRKCA/PRKCB/PRKCG.
FRS2 indirectly activates the complex of GRB2 + PTPN11/109570168 [PTPN11].
The complex of GRB2 + PTPN11/109570168 [PTPN11] activates SOS2/SOS1.
SOS2/SOS1 activates KRAS group.
KRAS group indirectly activates MAPK1/MAPK3 by phosphorylation.
SDC4 activates PRKCA, NUDT16L1, PXN and PTK2.
ITGA5/ITGB1 activates SRC.
SRC activates PTK2.
The complex of EGFR + CAV1/CAV2/CAV3 acts indirectly on CD63.
Binding domain for FGF2 in heparin/heparan sulfate binds HBEGF.
FGFR1 indirectly activates MAPK1/MAPK3 by phosphorylation.
HBEGF activates EGFR.
EGFR indirectly activates MAPK1/MAPK3 by phosphorylation.
DCN binds IGF1, EGFR, the complex of TLR2 + TLR4, ERBB2/ERBB3 and MET.
DCN inhibits TGFB1.
IGF1 binds IGF1R.
IGF1R activates PIK3CA group by phosphorylation.
PIK3CA group indirectly activates PDPK1.
AKT3/AKT2 indirectly activates MTOR.
MTOR activates RPS6KB2/RPS6KB1 by phosphorylation.
RPS6KB2/RPS6KB1 activates the complex of EIF4B + RPS6/109571278 [RP-S6e].
PDPK1 indirectly activates RPS6KB2/RPS6KB1.
EGFR indirectly activates CASP3 and MAPK1/MAPK3.
MAPK1/MAPK3 indirectly induces expression of CDKN1A.
ERBB2/ERBB3 indirectly inhibits CTNNB1, MYC and HIF1A.
MYC induces expression of TFAP4.
TFAP4 inhibits CDKN1A.
CTNNB1 induces expression of VEGFA.
HIF1A induces expression of VEGFA.
The complex of TLR2 + TLR4 indirectly induces expression of PDCD4, TNF and IL12B.
MET binds CBL.
CBL indirectly inhibits MYC, CTNNB1 and HIF1A.
CBL indirectly induces expression of TIMP3 and THBS1.
THBS1 inhibits MMP2 and MMP9.
MMP2 inhibits VEGFA.
VEGFA inhibits KDR.
MMP9 inhibits VEGFA.
TIMP3 inhibits MMP2 and MMP9.
Heparan sulfate binds WNT1 group (WNT1, WNT2B, WNT2, WNT3A, WNT3, WNT4, WNT5B, WNT5A, WNT6, WNT7B, WNT7A, WNT8A, WNT8B, WNT9A, WNT10B, WNT10A, WNT11).
WNT1 group activates FZD2 group.
GPC3 activates IGF2 and WNT1 group.
IGF2 activates IGF1R.
IGF1R indirectly activates MAPK1/MAPK3 by phosphorylation.
IHH binds Heparan sulfate.
IHH activates GPC3.
IHH dissociates from PTCH1.
PTCH1 binds SMO.
ITGA2/ITGB1 activates PTPN6 and PRKACB/PRKACA.
PTPN6 inhibits KDR by dephosphorylation.
PRKACB/PRKACA activates PTK2 by phosphorylation.
PTK2 activates MAPK14/MAPK13.
MAPK14/MAPK13 activates HSPB2 by phosphorylation.
LUM activates FASLG/109570480 [TNFSF6].
LUM inhibits MDM2 and TGFB2.
FASLG/109570480 [TNFSF6] activates FAS.
MDM2 inhibits TP53.
Heparan sulfate binds VEGFA.
VEGFA activates KDR.

Genes:
WNT2B (109555924): protein Wnt-2b [K00182]
WNT2 (109557407): protein Wnt-2 [K00182]
WNT3A (109561352): protein Wnt-3a [K00312]
WNT3 (109573450): proto-oncogene Wnt-3 [K00312]
WNT4 (109576138): protein Wnt-4 [K00408]
WNT5B (109559776): protein Wnt-5b [K00444]
WNT5A (109576252): protein Wnt-5a [K00444]
WNT6 (109570782): protein Wnt-6 [K00445]
WNT7B (109558644): protein Wnt-7b [K00572]
WNT7A (109576501): protein Wnt-7a [K00572]
WNT8A (109561268): protein Wnt-8a [K00714]
WNT8B (109578990): protein Wnt-8b [K00714]
PIK3CA (109557823): LOW QUALITY PROTEIN: phosphatidylinositol 4,5-bisphosphate 3-kinase catalytic subunit alpha isoform [K00922; EC 2.7.1.153]
PIK3CB (109559805): phosphatidylinositol 4,5-bisphosphate 3-kinase catalytic subunit beta isoform [K00922; EC 2.7.1.153]
PIK3CD (109570415): phosphatidylinositol 4,5-bisphosphate 3-kinase catalytic subunit delta isoform [K00922; EC 2.7.1.153]
WNT9A (109560806): protein Wnt-9a [K01064]
PLCG1 (109567698): 1-phosphatidylinositol 4,5-bisphosphate phosphodiesterase gamma-1 [K01116; EC 3.1.4.11]
PLAU (109553885): urokinase-type plasminogen activator [K01348; EC 3.4.21.73]
WNT10B (109559150): protein Wnt-10b [K01357]
WNT10A (109570791): protein Wnt-10a [K01357]
CTSL (109563231): cathepsin L1 [K01365; EC 3.4.22.15]
WNT11 (109569843): protein Wnt-11 [K01384]
MMP2 (109572595): 72 kDa type IV collagenase [K01398; EC 3.4.24.24]
MMP9 (109567506): matrix metalloproteinase-9 [K01403; EC 3.4.24.35]
CTNNB1 (109576112): catenin beta-1 [K02105]
CASP3 (109553316): caspase-3 [K02187; EC 3.4.22.56]
FZD2 (109574394): frizzled-2 [K02235]
FZD3 (109562801): frizzled-3 [K02329]
109575114: frizzled 3 [K02329]
FZD4 (109554353): frizzled-4 [K02354]
FZD8 (109567602): LOW QUALITY PROTEIN: frizzled-8 [K02375]
FZD5 (109570198): frizzled-5 [K02375]
FZD6 (109568539): frizzled-6 [K02376]
FZD1 (109558182): frizzled-1 [K02432]
FZD7 (109569613): frizzled-7 [K02432]
PIK3R3 (109556345): phosphoinositide-3-kinase regulatory subunit alpha/beta/delta [K02649]
PIK3R2 (109561418): phosphatidylinositol 3-kinase regulatory subunit beta [K02649]
PIK3R1 (109574805): LOW QUALITY PROTEIN: phosphatidylinositol 3-kinase regulatory subunit alpha [K02649]
PRKCA (109573366): protein kinase C alpha type [K02677; EC 2.7.11.13]
109560940: GTPase HRas-like [K02833]
FZD10 (109571551): frizzled-10 [K02842]
FZD9 (109578168): frizzled-9 [K02842]
RPS6 (109562461): 40S ribosomal protein S6 [K02991]
109571278: 40S ribosomal protein S6 [K02991]
SOS2 (109564346): son of sevenless homolog 2 [K03099]
SOS1 (109566002): son of sevenless homolog 1 isoform X1 [K03099]
TNF (109577428): tumor necrosis factor [K03156]
WNT1 (109558697): proto-oncogene Wnt-1 [K03209]
EIF4B (109559054): eukaryotic translation initiation factor 4B isoform X1 [K03258]
DROSHA (109574936): ribonuclease 3 isoform X1 [K03685; EC 3.1.26.3]
PLAUR (109572989): urokinase plasminogen activator surface receptor isoform X1 [K03985]
PRKACB (109556827): LOW QUALITY PROTEIN: cAMP-dependent protein kinase catalytic subunit beta [K04345; EC 2.7.11.11]
PRKACA (109561498): cAMP-dependent protein kinase catalytic subunit alpha [K04345; EC 2.7.11.11]
EGFR (109576048): epidermal growth factor receptor [K04361; EC 2.7.10.1]
FGFR1 (109553304): fibroblast growth factor receptor 1 isoform X1 [K04362; EC 2.7.10.1]
GRB2 (109574040): growth factor receptor-bound protein 2 [K04364]
BRAF (109557698): serine/threonine-protein kinase B-raf isoform X1 [K04365; EC 2.7.11.1]
RAF1 (109576053): LOW QUALITY PROTEIN: RAF proto-oncogene serine/threonine-protein kinase [K04366; EC 2.7.11.1]
MAP2K1 (109564697): dual specificity mitogen-activated protein kinase kinase 1 isoform X1 [K04368; EC 2.7.12.2]
MAP2K2 (109561751): dual specificity mitogen-activated protein kinase kinase 2 [K04369; EC 2.7.12.2]
MAPK1 (109570973): mitogen-activated protein kinase 1 [K04371; EC 2.7.11.24]
MAPK3 (109578667): mitogen-activated protein kinase 3 [K04371; EC 2.7.11.24]
ELK1 (109555031): ETS domain-containing protein Elk-1 isoform X1 [K04375]
MYC (109568594): myc proto-oncogene protein [K04377]
109570480: tumor necrosis factor ligand superfamily member 6 [K04389]
FASLG (109570785): tumor necrosis factor ligand superfamily member 6 [K04389]
FAS (109579171): tumor necrosis factor receptor superfamily member 6 [K04390]
RAC1 (109578192): ras-related C3 botulinum toxin substrate 1 [K04392]
CDC42 (109574100): cell division control protein 42 homolog [K04393]
PAK1 (109554525): serine/threonine-protein kinase PAK 1 [K04409; EC 2.7.11.1]
FLNA (109555118): filamin-A [K04437]
MAPK14 (109577010): mitogen-activated protein kinase 14 isoform X1 [K04441; EC 2.7.11.24]
MAPK13 (109577419): mitogen-activated protein kinase 13 [K04441; EC 2.7.11.24]
TP53 (109574238): cellular tumor antigen p53 [K04451]
AKT3 (109570286): RAC-gamma serine/threonine-protein kinase isoform X1 [K04456; EC 2.7.11.1]
AKT2 (109572496): RAC-beta serine/threonine-protein kinase [K04456; EC 2.7.11.1]
CCND1 (109554439): G1/S-specific cyclin-D1 [K04503]
RHOA (109576171): transforming protein RhoA [K04513]
ROCK1 (109577829): rho-associated protein kinase 1 isoform X1 [K04514; EC 2.7.11.39]
CAMK2G (109553698): calcium/calmodulin-dependent protein kinase type II subunit gamma isoform X1 [K04515; EC 2.7.11.17]
CAMK2B (109557541): calcium/calmodulin-dependent protein kinase type II subunit beta isoform X1 [K04515; EC 2.7.11.17]
CAMK2D (109560236): calcium/calmodulin-dependent protein kinase type II subunit delta isoform X1 [K04515; EC 2.7.11.17]
CAMK2A (109562200): calcium/calmodulin-dependent protein kinase type II subunit alpha [K04515; EC 2.7.11.17]
DCN (109558970): decorin [K04660]
RPS6KB2 (109554358): ribosomal protein S6 kinase beta-2 [K04688; EC 2.7.11.1]
RPS6KB1 (109573726): ribosomal protein S6 kinase beta-1 [K04688; EC 2.7.11.1]
STAT3 (109573817): signal transducer and activator of transcription 3 isoform X1 [K04692]
CBL (109568806): E3 ubiquitin-protein ligase CBL [K04707; EC 2.3.2.27]
ITPR1 (109576135): LOW QUALITY PROTEIN: inositol 1,4,5-trisphosphate receptor type 1 [K04958]
ITPR2 (109558547): inositol 1,4,5-trisphosphate receptor type 2 [K04959]
ITPR3 (109576552): inositol 1,4,5-trisphosphate receptor type 3 [K04960]
ERBB2 (109573971): LOW QUALITY PROTEIN: receptor tyrosine-protein kinase erbB-2 [K05083; EC 2.7.10.1]
ERBB3 (109559378): LOW QUALITY PROTEIN: receptor tyrosine-protein kinase erbB-3 [K05084; EC 2.7.10.1]
IGF1R (109575129): insulin-like growth factor 1 receptor [K05087; EC 2.7.10.1]
KDR (109560478): vascular endothelial growth factor receptor 2 [K05098; EC 2.7.10.1]
MET (109557411): LOW QUALITY PROTEIN: hepatocyte growth factor receptor [K05099; EC 2.7.10.1]
IL12B (109561305): interleukin-12 subunit beta [K05425]
VEGFA (109576576): LOW QUALITY PROTEIN: vascular endothelial growth factor A [K05448]
IGF1 (109559448): insulin-like growth factor I isoform X1 [K05459]
HGF (109557878): hepatocyte growth factor [K05460]
ACTG1 (109573916): actin, cytoplasmic 2 [K05692]
ACTB (109578544): actin, cytoplasmic 1 [K05692]
PTPN6 (109558908): tyrosine-protein phosphatase non-receptor type 6 isoform X1 [K05697; EC 3.1.3.48]
SRC (109567428): proto-oncogene tyrosine-protein kinase Src [K05704; EC 2.7.10.2]
ITGB1 (109567924): integrin beta-1 isoform X1 [K05719]
PTK2 (109568429): LOW QUALITY PROTEIN: focal adhesion kinase 1 [K05725; EC 2.7.10.2]
VAV3 (109556793): guanine nucleotide exchange factor VAV3 [K05730]
VAV1 (109560955): proto-oncogene vav [K05730]
VAV2 (109565687): LOW QUALITY PROTEIN: guanine nucleotide exchange factor VAV2 [K05730]
TIAM1 (109562052): T-lymphoma invasion and metastasis-inducing protein 1 [K05731]
SLC9A1 (109573208): sodium/hydrogen exchanger 1 [K05742]
PXN (109571069): paxillin isoform X1 [K05760]
RDX (109569566): radixin [K05762]
MSN (109555193): moesin [K05763]
PLCG2 (109572707): 1-phosphatidylinositol 4,5-bisphosphate phosphodiesterase gamma-2 isoform X1 [K05859; EC 3.1.4.11]
PLCE1 (109553155): 1-phosphatidylinositol 4,5-bisphosphate phosphodiesterase epsilon-1 isoform X1 [K05860; EC 3.1.4.11]
HCLS1 (109553058): hematopoietic lineage cell-specific protein [K06106]
CTTN (109554420): src substrate cortactin isoform X1 [K06106]
PTCH1 (109563237): protein patched homolog 1 [K06225]
SMO (109557614): smoothened homolog isoform X1 [K06226]
COL1A2 (109558214): collagen alpha-2(I) chain [K06236]
COL1A1 (109573749): collagen alpha-1(I) chain [K06236]
VTN (109574379): vitronectin [K06251]
CD44 (109569730): CD44 antigen isoform X1 [K06256]
SDC1 (109566354): syndecan-1 [K06257]
PPP1CA (109554414): serine/threonine-protein phosphatase PP1-alpha catalytic subunit [K06269; EC 3.1.3.16]
PPP1CB (109566263): serine/threonine-protein phosphatase PP1-beta catalytic subunit [K06269; EC 3.1.3.16]
PPP1CC (109571193): serine/threonine-protein phosphatase PP1-gamma catalytic subunit [K06269; EC 3.1.3.16]
PPP1R12A (109558936): protein phosphatase 1 regulatory subunit 12A isoform X1 [K06270]
PDPK1 (109578066): 3-phosphoinositide-dependent protein kinase 1 [K06276; EC 2.7.11.1]
CAV1 (109557414): caveolin-1 isoform X1 [K06278]
ITGA2 (109574862): integrin alpha-2 [K06481]
ITGA5 (109558343): integrin alpha-5 [K06484]
ITGAV (109565743): integrin alpha-V [K06487]
ITGB3 (109574140): integrin beta-3 isoform X1 [K06493]
CD63 (109559395): CD63 antigen [K06497]
ITGB5 (109555956): integrin beta-5 [K06588]
CDKN1A (109577247): cyclin-dependent kinase inhibitor 1 isoform X1 [K06625]
MDM2 (109558399): E3 ubiquitin-protein ligase Mdm2 [K06643; EC 2.3.2.27]
MTOR (109570401): serine/threonine-protein kinase mTOR [K07203; EC 2.7.11.1]
109570168: tyrosine-protein phosphatase non-receptor type 11-like [K07293; EC 3.1.3.48]
PTPN11 (109570927): tyrosine-protein phosphatase non-receptor type 11 [K07293; EC 3.1.3.48]
ARHGEF12 (109569536): rho guanine nucleotide exchange factor 12 isoform X1 [K07532]
KRAS (109559581): GTPase KRas isoform X1 [K07827]
NRAS (109555890): GTPase NRas [K07828]
RRAS (109572222): ras-related protein R-Ras [K07829]
RRAS2 (109569777): ras-related protein R-Ras2 [K07830]
MRAS (109559860): ras-related protein M-Ras [K07831]
HPSE (109560640): LOW QUALITY PROTEIN: heparanase [K07964; EC 3.2.1.166]
HPSE2 (109553225): heparanase 2 [K07965; EC 3.2.1.-]
EZR (109564088): ezrin [K08007]
GPC3 (109555423): glypican-3 [K08109]
LUM (109558969): lumican [K08122]
HIF1A (109565231): hypoxia-inducible factor 1-alpha [K08268]
HBEGF (109562095): heparin-binding EGF-like growth factor [K08523]
ARAF (109555027): serine/threonine-protein kinase A-Raf isoform X1 [K08845; EC 2.7.11.1]
TWIST2 (109556587): twist-related protein 2 [K09069]
TWIST1 (109557286): twist-related protein 1 [K09069]
TFAP4 (109578793): transcription factor AP-4 isoform X1 [K09108]
ANK2 (109560237): ankyrin-2 isoform X1 [K09255]
ANK3 (109553687): LOW QUALITY PROTEIN: ankyrin-3 [K09259]
HOXD10 (109566215): homeobox protein Hox-D10 [K09295]
HSPB2 (109568791): heat shock protein beta-2 [K09543]
GAB1 (109571216): GRB2-associated-binding protein 1 isoform X1 [K09593]
TLR2 (109571498): toll-like receptor 2 [K10159]
TLR4 (109563399): toll-like receptor 4 isoform X1 [K10160]
NANOG (109558836): homeobox protein NANOG isoform X1 [K10164]
ANK1 (109553414): ankyrin-1 isoform X1 [K10380]
IHH (109570829): indian hedgehog [K11989]
ARHGEF1 (109572733): rho guanine nucleotide exchange factor 1 isoform X1 [K12330]
FRS2 (109559234): fibroblast growth factor receptor substrate 2 [K12461]
DDX5 (109573510): probable ATP-dependent RNA helicase DDX5 [K12823; EC 5.6.2.7]
CAV2 (109557415): caveolin-2 [K12958]
CAV3 (109576337): caveolin-3 [K12959]
TGFB1 (109572866): transforming growth factor beta-1 [K13375]
TGFB2 (109570509): transforming growth factor beta-2 isoform X1 [K13376]
IGF2 (109554335): insulin-like growth factor II isoform X1 [K13769]
SDC2 (109568478): syndecan-2 [K16336]
SDC4 (109567481): syndecan-4 [K16338]
IQGAP1 (109575386): ras GTPase-activating-like protein IQGAP1 [K16848]
THBS1 (109564916): thrombospondin-1 [K16857]
PDCD4 (109579144): programmed cell death protein 4 [K16865]
TIMP3 (109559485): metalloproteinase inhibitor 3 [K16866]
NUDT16L1 (109578546): NUDT16-like protein 1 [K16867]
ROCK2 (109566382): rho-associated protein kinase 2 isoform X1 [K17388; EC 2.7.11.39]
PPP1R12C (109571856): protein phosphatase 1 regulatory subunit 12C [K17457]
FGF2 (109570879): LOW QUALITY PROTEIN: fibroblast growth factor 2 [K18497]
PRKCB (109578560): protein kinase C beta type isoform X1 [K19662; EC 2.7.11.13]
PRKCG (109572998): protein kinase C gamma type [K19663; EC 2.7.11.13]
